EMBL GEMs Prolixibacter bellariivorans ATCC BAA 1284: Tyrosine, Tryptophan, and Phenylalanine Metabolism
Organism: Prolixibacter bellariivorans ATCC BAA 1284
23 reactions and 23 genes.
The model file names no subsystems; reactions are grouped by the subsystem or pathway that their identifiers have in BiGG, VMH, KEGG or MetaCyc, so a group may be only a fragment of its pathway.

1. 3-deoxy-D-arabino-heptulosonate 7-phosphate synthetase (DDPA), EC 2.5.1.54
   D-Erythrose 4-phosphate + H2O + Phosphoenolpyruvate -> 2-Dehydro-3-deoxy-D-arabino-heptonate 7-phosphate + Phosphate  (cytosol)
   Genes: WP_025862617.1

2. 3-dehydroquinate synthase (DHQS), EC 4.2.3.4
   2-Dehydro-3-deoxy-D-arabino-heptonate 7-phosphate -> 3-Dehydroquinate + Phosphate  (cytosol)
   Genes: WP_025862946.1 or WP_036984799.1

3. 3-dehydroquinate dehydratase, irreversible (DHQTi), EC 4.2.1.10
   3-Dehydroquinate -> 3-Dehydroshikimate + H2O  (cytosol)
   Genes: WP_025863662.1

4. Shikimate dehydrogenase (SHK3Dr), EC 1.1.1.282
   3-Dehydroshikimate + H+ + Nicotinamide adenine dinucleotide phosphate - reduced <-> Nicotinamide adenine dinucleotide phosphate + Shikimate  (cytosol)
   Genes: WP_025863697.1

5. Shikimate kinase (SHKK), EC 2.7.1.71
   ATP + Shikimate -> ADP + H+ + Shikimate 5-phosphate  (cytosol)
   Genes: WP_036984799.1

6. 3-phosphoshikimate 1-carboxyvinyltransferase (PSCVT), EC 2.5.1.19
   Phosphoenolpyruvate + Shikimate 5-phosphate <-> 5-O-(1-Carboxyvinyl)-3-phosphoshikimate + Phosphate  (cytosol)
   Genes: WP_025862616.1 or WP_025862947.1

7. Chorismate synthase (CHORS), EC 4.2.3.5
   5-O-(1-Carboxyvinyl)-3-phosphoshikimate -> Chorismate + Phosphate  (cytosol)
   Genes: WP_025865632.1

8. Anthranilate synthase (ANS), EC 4.1.3.27
   Chorismate + L-Glutamine -> Anthranilate + L-Glutamate + H+ + Pyruvate  (cytosol)
   Genes: WP_027585203.1 or WP_027585204.1 or (WP_025862858.1 and WP_027585204.1)

9. Anthranilate phosphoribosyltransferase (ANPRT), EC 2.4.2.18
   Anthranilate + 5-Phospho-alpha-D-ribose 1-diphosphate -> Diphosphate + N-(5-Phospho-D-ribosyl)anthranilate  (cytosol)
   Genes: WP_027585203.1 or WP_027585204.1

10. Phosphoribosylanthranilate isomerase (irreversible) (PRAIi), EC 5.3.1.24
   N-(5-Phospho-D-ribosyl)anthranilate -> 1-(2-Carboxyphenylamino)-1-deoxy-D-ribulose 5-phosphate  (cytosol)
   Genes: WP_025862856.1

11. Indole-3-glycerol-phosphate synthase (IGPS), EC 4.1.1.48
   1-(2-Carboxyphenylamino)-1-deoxy-D-ribulose 5-phosphate + H+ -> C'-(3-Indolyl)-glycerol 3-phosphate + CO2 + H2O  (cytosol)
   Genes: WP_025862857.1

12. Tryptophan synthase (indoleglycerol phosphate) (TRPS1), EC 4.2.1.20
   C'-(3-Indolyl)-glycerol 3-phosphate + L-Serine -> Glyceraldehyde 3-phosphate + H2O + L-Tryptophan  (cytosol)
   Genes: WP_025862854.1 or (WP_025862854.1 and WP_025862855.1) or (WP_025862854.1 and WP_036984603.1) or (WP_025862480.1 and WP_025862855.1 and WP_036984603.1)

13. Tryptophanase (L-tryptophan) (TRPAS2), EC 4.1.99.1
   H2O + L-Tryptophan <-> Indole + Ammonium + Pyruvate  (cytosol)
   Genes: WP_025865655.1

14. Tryptophan synthase (indole) (TRPS2), EC 4.2.1.20
   Indole + L-Serine -> H2O + L-Tryptophan  (cytosol)
   Genes: WP_025862855.1 or WP_036984603.1

15. Tryptophan synthase (indoleglycerol phosphate) (TRPS3), EC 4.2.1.20
   C'-(3-Indolyl)-glycerol 3-phosphate -> Glyceraldehyde 3-phosphate + Indole  (cytosol)
   Genes: WP_025862480.1 or WP_025862854.1

16. Phenylalanine transaminase (PHETA1), EC 2.6.1.9
   2-Oxoglutarate + L-Phenylalanine <-> L-Glutamate + Phenylpyruvate  (cytosol)
   Genes: WP_025862555.1 or WP_025863524.1 or WP_025864414.1

17. Tyrosine transaminase (TYRTA), EC 2.6.1.1, 2.6.1.5, 2.6.1.57
   2-Oxoglutarate + L-Tyrosine <-> 3-(4-Hydroxyphenyl)pyruvate + L-Glutamate  (cytosol)
   Genes: WP_025862555.1 or WP_025863524.1 or WP_025864414.1

18. Indolepyruvate ferredoxin oxidoreductase (hydroxyphenylpyvurate) (IOR3b)
   3-(4-Hydroxyphenyl)pyruvate + Coenzyme A + Ferredoxin (oxidized form 4:2) <-> CO2 + H+ + 4 Hydroxyphenylacetyl CoA C29H42N7O18P3S + Ferredoxin (reduced form 4:2)  (cytosol)

19. Indolepyruvate ferredoxin oxidoreductase (phenylpyvurate) (IOR2b)
   Coenzyme A + Phenylpyruvate + Ferredoxin (oxidized form 4:2) <-> CO2 + H+ + Phenylacetyl-CoA + Ferredoxin (reduced form 4:2)  (cytosol)

20. Indolepyruvate ferredoxin oxidoreductase (IORb)
   Coenzyme A + Indolepyruvate + Ferredoxin (oxidized form 4:2) <-> CO2 + H+ + Ferredoxin (reduced form 4:2) + S-2-(indol-3-yl)acetyl-CoA  (cytosol)

21. Chorismate mutase (CHORM), EC 5.4.99.5
   Chorismate -> Prephenate  (cytosol)
   Genes: WP_025862617.1 or WP_025863522.1

22. Prephenate dehydrogenase (PPND), EC 1.3.1.12
   Nicotinamide adenine dinucleotide + Prephenate -> 3-(4-Hydroxyphenyl)pyruvate + CO2 + Nicotinamide adenine dinucleotide - reduced  (cytosol)
   Genes: WP_025862616.1

23. Prephenate dehydratase (PPNDH), EC 4.2.1.91
   H+ + Prephenate -> CO2 + H2O + Phenylpyruvate  (cytosol)
   Genes: WP_025863522.1 or WP_025866274.1

Genes: WP_027585203.1, WP_027585204.1, WP_025862858.1, WP_025862617.1, WP_025863522.1, WP_025865632.1, WP_025862946.1, WP_036984799.1, WP_025863662.1, WP_025862857.1, WP_025862555.1, WP_025863524.1, WP_025864414.1, WP_025862616.1, WP_025866274.1, WP_025862856.1, WP_025862947.1, WP_025863697.1, WP_025865655.1, WP_025862854.1, WP_025862855.1, WP_036984603.1, WP_025862480.1